Organism: Salvia bowleyana
Source: MapMan bin assignment (PLAZA 5.0)

Aureusidin synthase (18):
SalBow2G3161, SalBow6G3460, SalBow6G3479, SalBow7G0168, SalBow7G2470, SalBow7G3131, SalBow8G0093, SalBow8G0332, SalBow8G0432, SalBow8G1695, SalBow8G2188, SalBow8G2886, SalBow8G3365, SalBow8G3530, SalBow8G4151, SalBow8G4545, SalBow8G5095, SalBow8G5235

MapMan bin: Secondary metabolism > phenolics > flavonoid biosynthesis > aurones
Identifier: 9.2.2.8
Parent bin: Secondary metabolism > phenolics > flavonoid biosynthesis
Child terms with annotated genes: Secondary metabolism > phenolics > flavonoid biosynthesis > aurones > aureusidin synthase (18)
